Collagen formation

Organism: Gallus gallus
Source: Reactome R-GGA-1474290; GO: collagen fibril organization (GO:0030199)

Inferred computationally, by protein orthology, from the curated human pathway; names of forms and residue numbers follow that pathway's proteins.

PMID: 7574488, 14698617, 18220798, 19693541, 19242489, 18487200, 9724608, 12064927, 17850181, 16751282, 19694448

Parent pathway: Extracellular matrix organization
Sub-pathways:
- Assembly of collagen fibrils and other multimeric structures
- Collagen biosynthesis and modifying enzymes

Participating genes (sub-pathways included) (46): ADAMTS14, ADAMTS2, ADAMTS3, COL10A1, COL11A1, COL12A1, COL14A1, COL16A1, COL17A1, COL18A1, COL19A1, COL1A2, COL20A1, COL21A1, COL22A1, COL25A1, COL26A1, COL27A1, COL28A1, COL3A1, COL4A1, COL4A2, COL4A4, COL4A5, COL4A6, COL5A1, COL5A2, COL6A2, COL6A3, COL8A1, COL9A2, COL9A3, COLGALT1, COLGALT2, CRTAP, LOC101747522, LOC416696, P3H1, P3H2, P3H3, P4HB, PLOD1, PLOD2, PPIB, PXDN, SERPINH1